Organism: Manihot esculenta
Source: MapMan bin assignment (MapMan store resource 540)

Genes assigned to this bin (2):
- LOC110601651 (50S ribosomal protein L33-like)
- LOC110610380 (50S ribosomal protein L33)

MapMan bin: Protein biosynthesis > organelle machinery > mitochondrial ribosome biogenesis > large ribosomal subunit proteome > component bL33m
Identifier: 17.6.1.2.29
Parent bin: Protein biosynthesis > organelle machinery > mitochondrial ribosome biogenesis > large ribosomal subunit proteome
